# Tyro3
Organism: Rattus norvegicus (translated from human by orthology)
Modification: phosphorylation
Evidence: text mining, prediction, high-throughput screens or automatic expansion of pathway diagrams; not curated as such by hand; the effect may be indirect

Proteins and sites reported downstream:
Actn4: Tyr11 [Sparser; PMID 29274473]
Cbl: Tyr673 [PhosphoNetworks]
Fgr: Tyr511 [PhosphoNetworks]
Prkcd: Tyr155 [PhosphoNetworks]
Q5FVN9: Tyr487 [PhosphoNetworks]